Propanoate metabolism - Rubrivivax gelatinosus
KEGG pathway rge00640
Organism: Rubrivivax gelatinosus (Prokaryotes > Bacteria > Betaproteobacteria > Rubrivivax)
The steps and any description are KEGG's general ones. This genome's genes are matched to them by orthology.
Class: Metabolism > Carbohydrate metabolism

Propanoyl-CoA metabolism, propanoyl-CoA => succinyl-CoA (module M00741, partly present)
Step 1: Propanoyl-CoA => (S)-Methylmalonyl-CoA. ATP + Propanoyl-CoA + HCO3- <=> ADP + Orthophosphate + (S)-Methylmalonyl-CoA (R01859, EC 6.4.1.3). Catalysed by propionyl-CoA carboxylase alpha subunit: RGE_12410; propionyl-CoA carboxylase beta subunit: accA (RGE_12400).
Step 2: (S)-Methylmalonyl-CoA <=> (R)-Methylmalonyl-CoA. Reaction R02765. No gene is listed for this step.
Step 3: (R)-Methylmalonyl-CoA <=> Succinyl-CoA (R00833, EC 5.4.99.2). Catalysed by methylmalonyl-CoA mutase: RGE_12380.

Further reactions
* Propanoyl-CoA <=> Propenoyl-CoA. Electron-transferring flavoprotein + Propanoyl-CoA <=> Reduced electron-transferring flavoprotein + Propenoyl-CoA (R04432, EC 1.3.8.1). Catalysed by butyryl-CoA dehydrogenase: RGE_21120.
* Propenoyl-CoA <=> 3-Hydroxypropionyl-CoA. 3-Hydroxypropionyl-CoA <=> Propenoyl-CoA + H2O (R03045, EC 4.2.1.17). Catalysed by enoyl-CoA hydratase: paaG (RGE_41620).
* 3-Oxopropanoate => Acetyl-CoA. 3-Oxopropanoate + CoA + NAD+ <=> Acetyl-CoA + CO2 + NADH + H+ (R00705, EC 1.2.1.18, 1.2.1.27). Catalysed by malonate-semialdehyde dehydrogenase (acetylating) / methylmalonate-semialdehyde dehydrogenase: mmsA (RGE_01150).
* 3-Oxopropanoate => Acetyl-CoA. 3-Oxopropanoate + CoA + NADP+ <=> Acetyl-CoA + CO2 + NADPH + H+ (R00706, EC 1.2.1.18). Catalysed by malonate-semialdehyde dehydrogenase (acetylating) / methylmalonate-semialdehyde dehydrogenase: mmsA.
* (Z)-But-2-ene-1,2,3-tricarboxylate <=> (2S,3R)-3-Hydroxybutane-1,2,3-tricarboxylate. (2S,3R)-3-Hydroxybutane-1,2,3-tricarboxylate <=> (Z)-But-2-ene-1,2,3-tricarboxylate + H2O (R04425, EC 4.2.1.99). Catalysed by aconitate hydratase 2 / 2-methylisocitrate dehydratase: acnB (RGE_12220); aconitate hydratase A / 2-methylisocitrate dehydratase: acnA (RGE_38310).
* (2S,3R)-3-Hydroxybutane-1,2,3-tricarboxylate <=> Succinate. (2S,3R)-3-Hydroxybutane-1,2,3-tricarboxylate <=> Pyruvate + Succinate (R00409, EC 4.1.3.30). Catalysed by isocitrate/methylisocitrate lyase: aceA (RGE_26170).
* Propanoyl-CoA <=> Propionyladenylate. Propionyladenylate + CoA <=> AMP + Propanoyl-CoA (R00926, EC 6.2.1.1, 6.2.1.17). Catalysed by acetyl-CoA synthetase: acsA (RGE_18530), acsA (RGE_18640); propionyl-CoA synthetase: prpE (RGE_32650).
* Propionyladenylate <=> Propanoate. ATP + Propanoate <=> Diphosphate + Propionyladenylate (R01354, EC 6.2.1.1, 6.2.1.17). Catalysed by acetyl-CoA synthetase: acsA; propionyl-CoA synthetase: prpE.
* Propanoyl-CoA => 2-Oxobutanoate. 2 Oxidized ferredoxin + 2-Oxobutanoate + CoA <=> 2 Reduced ferredoxin + Propanoyl-CoA + CO2 + 2 H+ (R01199, EC 1.2.7.1). Catalysed by pyruvate ferredoxin oxidoreductase alpha subunit: porA (RGE_28660); pyruvate ferredoxin oxidoreductase beta subunit: porB (RGE_28670); pyruvate ferredoxin oxidoreductase gamma subunit: porC (RGE_28650).
* Propanoyl phosphate <=> Propanoyl-CoA. Propanoyl-CoA + Orthophosphate <=> Propanoyl phosphate + CoA (R00921, EC 2.3.1.8). Catalysed by phosphate acetyltransferase: RGE_01420, RGE_03880, RGE_17510, RGE_35280; phosphate acetyltransferase: pta (RGE_09970).
* 2-Oxobutanoate <=> Propanoyl-CoA. 2-Oxobutanoate + CoA <=> Propanoyl-CoA + Formate (R06987, EC 2.3.1.54). Catalysed by formate C-acetyltransferase: pflB (RGE_05280), pflB (RGE_17490).
* Enzyme N6-(dihydrolipoyl)lysine => Enzyme N6-(lipoyl)lysine. Enzyme N6-(dihydrolipoyl)lysine + NAD+ <=> Enzyme N6-(lipoyl)lysine + NADH + H+ (R07618, EC 1.8.1.4). Catalysed by dihydrolipoyl dehydrogenase: lpdA (RGE_23670), odhL (RGE_27720).
* Propanoate <=> Propanoyl phosphate. ATP + Propanoate <=> ADP + Propanoyl phosphate (R01353, EC 2.7.2.1). Catalysed by acetate kinase: ackA (RGE_01430), ackA (RGE_03890), ackA (RGE_09960), ackA (RGE_17520).
* Propenoyl-CoA => Propanoyl-CoA. Propanoyl-CoA + NADP+ <=> Propenoyl-CoA + NADPH + H+ (R00919, EC 1.3.1.-). Catalysed by acrylyl-CoA reductase (NADPH): RGE_32660.
* 3-Oxopropanoate <=> beta-Alanine. L-Alanine + 3-Oxopropanoate <=> Pyruvate + beta-Alanine (R00907, EC 2.6.1.18). Catalysed by beta-alanine--pyruvate transaminase: RGE_25310, RGE_26220.
* Acetyl-CoA => Malonyl-CoA. ATP + Acetyl-CoA + HCO3- <=> ADP + Orthophosphate + Malonyl-CoA (R00742, EC 6.4.1.2). Catalysed by acetyl-CoA carboxylase, biotin carboxylase subunit: accC (RGE_42260); acetyl-CoA carboxylase carboxyl transferase subunit alpha: accA (RGE_31620); acetyl-CoA carboxylase carboxyl transferase subunit beta: accD (RGE_12560); acetyl-CoA carboxylase biotin carboxyl carrier protein: accB (RGE_42250).
* (S)-Methylmalonate semialdehyde => Propanoyl-CoA. (S)-Methylmalonate semialdehyde + CoA + NAD+ <=> Propanoyl-CoA + CO2 + NADH + H+ (R00935, EC 1.2.1.27). Catalysed by malonate-semialdehyde dehydrogenase (acetylating) / methylmalonate-semialdehyde dehydrogenase: mmsA.
* Succinate <=> Succinyl-CoA. ATP + Succinate + CoA <=> ADP + Orthophosphate + Succinyl-CoA (R00405, EC 6.2.1.5). Catalysed by succinyl-CoA synthetase alpha subunit: sucD (RGE_12330), sucD (RGE_46560); succinyl-CoA synthetase beta subunit: sucC (RGE_12340), sucC (RGE_46570).
* 2-Hydroxybutanoic acid <=> 2-Oxobutanoate. 2-Hydroxybutanoic acid + NAD+ <=> 2-Oxobutanoate + NADH + H+ (R01000, EC 1.1.1.27). Catalysed by L-lactate dehydrogenase: ldh (RGE_11300), ldh (RGE_26160).
